LPS lipid A biosynthesis in Thiothrix caldifontis

Class: Bacterial outer membrane biogenesis. Proteins placed by automatic annotation (unreviewed entries).

Member: UDP-N-acetylglucosamine diphosphorylase (EC 2.7.7.23); glucosamine-1-phosphate N-acetyltransferase (EC 2.3.1.157). Genes: glmU (SAMN05660964_00432, A0A1H3WGC0)
  N-acetyl-alpha-D-glucosamine 1-phosphate + UTP + H(+) = UDP-N-acetyl-alpha-D-glucosamine + diphosphate [RHEA:13509]
  alpha-D-glucosamine 1-phosphate + acetyl-CoA = N-acetyl-alpha-D-glucosamine 1-phosphate + CoA + H(+) [RHEA:13725]
Member: UDP-3-O-(3-hydroxymyristoyl)glucosamine N-acyltransferase (EC 2.3.1.191). Genes: lpxD (SAMN05660964_01957, A0A1H4CIQ7)
  a UDP-3-O-[(3R)-3-hydroxyacyl]-alpha-D-glucosamine + a (3R)-hydroxyacyl-[ACP] = a UDP-2-N,3-O-bis[(3R)-3-hydroxyacyl]-alpha-D-glucosamine + holo-[ACP] + H(+) [RHEA:53836]
Member: lipid-A-disaccharide synthase (EC 2.4.1.182). Genes: lpxB (SAMN05660964_01960, A0A1H4CJ10)
  a lipid X + a UDP-2-N,3-O-bis[(3R)-3-hydroxyacyl]-alpha-D-glucosamine = a lipid A disaccharide + UDP + H(+) [RHEA:67828]
